Organism: Chara braunii

Inferred computationally, by protein orthology, from the curated rice pathway; names of forms and residue numbers follow that pathway's proteins.

Steps:

(1) glutathione synthetase
gGluCys + ATP + Gly => GSH + Pi + ADP
Location: cytosol
Catalyst: CBR_g15993, glutathione synthase activity (EC 6.3.2.3)
Where:
  gGluCys = L-gamma-glutamyl-L-cysteinate(1-)
  Gly = glycine zwitterion
  GSH = glutathionate(1-)

Members (1): CBR_g15993

Pathway: Glutathione biosynthesis
Plant Reactome R-CBA-1119483

Part of: Cofactor biosyntheses